A KEGG organism pathway
Organism: Phocaeicola dorei HS1_L_1_B_010 (Prokaryotes > Bacteria > Bacteroidota > Phocaeicola)
The steps and any description are KEGG's general ones. This genome's genes are matched to them by orthology.

Reactions
- L-Methionine => S-Adenosyl-L-methionine. Orthophosphate + Diphosphate + S-Adenosyl-L-methionine <=> ATP + L-Methionine + H2O (R00177, EC 2.5.1.6). Catalysed by S-adenosylmethionine synthetase: EL88_00450.
- cis-beta-D-Glucosyl-2-hydroxycinnamate => cis-2-Hydroxycinnamate. cis-beta-D-Glucosyl-2-hydroxycinnamate + H2O <=> cis-2-Hydroxycinnamate + D-Glucose (R04998, EC 3.2.1.21). Catalysed by beta-glucosidase: EL88_00310, EL88_16755, EL88_18355, EL88_19240, EL88_23725, EL88_24760.

The pathway described above: Biosynthesis of various plant secondary metabolites - Phocaeicola dorei HS1_L_1_B_010
KEGG pathway bdo00999
Class: Metabolism > Biosynthesis of other secondary metabolites
